One subsystem of phaeogem Fistulifera solaris, a genome-scale metabolic model of Fistulifera solaris: 4 reactions and 20 genes.

1. phosphatidylinositol phospholipase C, delta
   a 1-phosphatidyl-1D-myo-inositol 4,5-bisphosphate + H2O => a 1,2-diacyl-sn-glycerol + D-myo-inositol (1,4,5)-trisphosphate + H+  (cytosol)
   Genes: (FisN_4Hh561 and FisN_4Lh561) or (FisN_1Hh059 and FisN_1Lh059) or (FisN_3Lh483 and FisN_15Lh267 and FisN_15Hh267 and FisN_3Hh483)

2. diacylglycerol kinase
   ATP + a 1,2-diacyl-sn-glycerol => H+ + a phosphatidate + ADP  (cytosol)
   Genes: (FisN_18Hh246 and FisN_18Lh246) or (FisN_28Lh011 and FisN_28Hh011) or (FisN_25Lh144 and FisN_25Hh144)

3. Phospholipase D
   a phosphatidylcholine + H2O => a phosphatidate + choline + H+  (cytosol)
   Genes: (FisN_15Lh031 and FisN_15Hh031) or (FisN_2Hh510 and FisN_2Lh510)

4. 1,2-diacyl-sn-glycerol 3-phosphate phosphohydrolase
   a 1,2-diacyl-sn-glycerol 3-diphosphate + H2O => a phosphatidate + phosphate + H+  (cytosol)
   Genes: FisN_4Lu598 and FisN_24Lu057

Subsystem: phosphatidate metabolism, as a signaling molecule